Sesquiterpenoid and triterpenoid biosynthesis in Leishmania braziliensis MHOM/BR/75/M2904
Subsystem of Path2Models BMID000000141889, a genome-scale metabolic model of Leishmania braziliensis MHOM/BR/75/M2904. It holds 3 reactions and 2 genes.
The model assigns no subsystems; reactions are grouped by the KEGG pathway of their KEGG reaction, so a group may be only a fragment of its pathway. Arrows are two-way because the pipeline did not curate directions.

1. farnesyl-diphosphate:farnesyl-diphosphate farnesyltransferase, EC 2.5.1.-, 2.5.1.103, 2.5.1.21, 2.5.1.96
   2 Farnesyl diphosphate ⇌ diphosphate(3-) + presqualene diphosphate  (intracellular)
   Genes: LBRM_31_3310

2. presqualene-diphosphate diphosphate-lyase (reducing, squalene-forming), EC 1.3.1.-, 1.3.1.96, 2.5.1.21
   H(+) + presqualene diphosphate + NADPH ⇌ diphosphate(3-) + squalene + NADP(+)  (intracellular)
   Genes: LBRM_31_3310

3. squalene,NADPH:oxygen oxidoreductase (2,3-epoxidizing), EC 1.14.13.132, 1.14.99.7
   H(+) + squalene + dioxygen + NADPH ⇌ (S)-2,3-epoxysqualene + H2O + NADP(+)  (intracellular)
   Genes: LBRM_13_1480

Genes: LBRM_31_3310, LBRM_13_1480